Pathway: Basal transcription factors - Enhydra lutris kenyoni (northern sea otter)
KEGG pathway elk03022
Organism: Enhydra lutris kenyoni (northern sea otter) (Eukaryotes > Animals > Mammals > Carnivora)
Genes are placed on KEGG's reference pathway by orthology. The organism may not use every step.
Class: Genetic Information Processing > Transcription

[Genes]
* 111155210: cyclin-dependent kinase 7 isoform X1 [K02202; EC 2.7.11.22, 2.7.11.23]
* TBPL2 (111140634): transcription initiation factor TFIID TATA-box-binding protein [K03120]
* TBPL1 (111147566): transcription initiation factor TFIID TATA-box-binding protein [K03120]
* TBP (111158703): transcription initiation factor TFIID TATA-box-binding protein [K03120]
* 111145631: general transcription factor II-I isoform X1 [K03121]
* 111148083: TFIIA-alpha and beta-like factor isoform X1 [K03122]
* 111148654: transcription initiation factor IIA subunit 1 [K03122]
* 111153352: transcription initiation factor IIA subunit 2 [K03123]
* 111143150: transcription initiation factor IIB [K03124]
* 111161044: transcription initiation factor TFIID subunit 1 isoform X1 [K03125; EC 2.3.1.48, 2.7.11.1]
* 111143297: transcription initiation factor TFIID subunit 12 isoform X1 [K03126]
* 111143170: transcription initiation factor TFIID subunit 13 [K03127]
* 111146579: transcription initiation factor TFIID subunit 2 isoform X1 [K03128]
* 111141505: transcription initiation factor TFIID subunit 4 [K03129]
* 111142522: transcription initiation factor TFIID subunit 4B isoform X1 [K03129]
* 111145197: transcription initiation factor TFIID subunit 5 isoform X1 [K03130]
* 111160532: TAF5-like RNA polymerase II p300/CBP-associated factor-associated factor 65 kDa subunit 5L isoform X1 [K03130]
* 111146165: transcription initiation factor TFIID subunit 6 [K03131]
* 111149662: TAF6-like RNA polymerase II p300/CBP-associated factor-associated factor 65 kDa subunit 6L isoform X1 [K03131]
* 111141272: transcription initiation factor TFIID subunit 7 [K03132]
* 111159231: transcription initiation factor TFIID subunit 7-like [K03132]
* 111160916: transcription initiation factor TFIID subunit 9B isoform X1 [K03133]
* 111159344: transcription initiation factor TFIID subunit 10 [K03134]
* 111159384: transcription initiation factor TFIID subunit 10 [K03134]
* 111152275: transcription initiation factor TFIID subunit 11 [K03135]
* 111149041: general transcription factor IIE subunit 1 [K03136]
* 111144455: transcription initiation factor IIE subunit beta [K03137]
* 111161737: transcription initiation factor TFIIF subunit alpha [K03138]
* 111147172: transcription initiation factor TFIIF subunit beta [K03139; EC 5.6.2.-]
* 111149996: general transcription factor IIH subunit 1 [K03141]
* 111155330: general transcription factor IIH subunit 2 isoform X1 [K03142]
* 111156484: general transcription factor IIH subunit 3 isoform X1 [K03143]
* 111152186: general transcription factor IIH subunit 4 isoform X1 [K03144]
* 111148288: cyclin-H isoform X1 [K06634]
* MNAT1 (111161373): CDK-activating kinase assembly factor MAT1 isoform X1 [K10842]
* ERCC3 (111160876): TFIIH basal transcription factor complex helicase XPB subunit [K10843; EC 5.6.2.4]
* 111160691: TFIIH basal transcription factor complex helicase XPD subunit isoform X1 [K10844; EC 5.6.2.3]
* 111158693: general transcription factor IIH subunit 5 [K10845]
* 111155218: transcription initiation factor TFIID subunit 9 [K14535]
* 111147854: transcription initiation factor TFIID subunit 8 [K14649]
* 111158610: transcription initiation factor TFIID subunit 3 [K14650]
* 111151305: TATA-binding protein-associated factor 2N [K14651]
